Gut microbiome atlas model msp_0470: Glyoxylate and dicarboxylate metabolism
Organism: unclassified Prevotellaceae (metagenomic species pangenome msp_0470)
12 reactions.
The model file names no subsystems; reactions are grouped by the subsystem or pathway that their identifiers have in BiGG, VMH, KEGG or MetaCyc, so a group may be only a fragment of its pathway.

- 2 H2O2 → 2 H2O + O2 in the cytosol. hydrogen-peroxide:hydrogen-peroxide oxidoreductase (EC 1.11.1.6), no gene assigned.
- Tartrate → H2O + Oxaloacetate in the cytosol. (R,R)-Tartrate hydro-lyase (EC 4.2.1.32, 4.2.1.81), no gene assigned.
- 4-Hydroxy-2-oxoglutarate → Pyruvate + Glyoxalate in the cytosol. 4-Hydroxy-2-oxoglutarate glyoxylate-lyase (EC 4.1.3.16, 4.1.1.3, 4.1.2.14), no gene assigned.
- NADPH + Glyoxalate + H+ → NADP + Glycolate in the cytosol. Glycolate:NADP+ oxidoreductase (EC 1.1.1.79, 1.1.1.26), no gene assigned.
- O2 + Glycolate → H2O2 + Glyoxalate in the cytosol. (S)-2-Hydroxy-acid:oxygen 2-oxidoreductase (EC 1.1.3.15), no gene assigned.
- NADH + Glyoxalate + H+ → NAD + Glycolate in the cytosol. Glycolate:NAD+ oxidoreductase (EC 1.1.1.26, 1.1.1.29), no gene assigned.
- NAD + Glycine + Tetrahydrofolate ⇌ NADH + CO2 + NH3 + 5-10-Methylenetetrahydrofolate in the cytosol. glycine synthase (EC 2.1.2.10), no gene assigned.
- H2O + NAD + Glycolaldehyde → NADH + 2 H+ + Glycolate in the cytosol. glycolaldehyde:NAD+ oxidoreductase (EC 1.2.1.21), no gene assigned.
- H2O + 2-Phosphoglycolate → Phosphate + H+ + Glycolate in the cytosol. 2-Phosphoglycolate phosphohydrolase (EC 3.1.3.18), no gene assigned.
- Hydroxypyruvate ⇌ Tartronate semialdehyde in the cytosol. Hydroxypyruvate ketol-isomerase (EC 5.3.1.22), no gene assigned.
- (R)-3-Hydroxybutanoyl-CoA ⇌ H2O + Crotonyl-CoA in the cytosol. (3R)-3-Hydroxybutanoyl-CoA hydro-lyase (EC 4.2.1.55), no gene assigned.
- 2-Oxoglutarate + L-Glutamine + 2 H+ + 2 Reducedferredoxin → 2 L-Glutamate + 2 Oxidizedferredoxin in the cytosol. L-Glutamate:ferredoxin oxidoreductase (transaminating) (EC 1.4.7.1), no gene assigned.